AGORA2 Proteus vulgaris NCTC13145: NAD metabolism
Organism: Proteus vulgaris NCTC13145
14 reactions and 17 genes.
Reactions are grouped by the subsystem they have in other AGORA2 strains.

- ATP + NAD+ -> ADP + H+ + NADP+ in the cytoplasm. NAD Kinase (EC 2.7.1.23), encoded by Proteus_vulgaris_NCTC13145__.RAST.CDS.577 or Proteus_vulgaris_NCTC13145__.RAST.CDS.578.
- dTTP + NAD+ -> dTDP + H+ + NADP+ in the cytoplasm. NAD kinase (dTTP) (EC 2.7.1.23), encoded by Proteus_vulgaris_NCTC13145__.RAST.CDS.578 or Proteus_vulgaris_NCTC13145__.RAST.CDS.577.
- ATP + H+ + NMN -> NAD+ + Diphosphate in the cytoplasm. nicotinamide-nucleotide adenylyltransferase (EC 2.7.7.1, 2.7.7.18), encoded by Proteus_vulgaris_NCTC13145__.RAST.CDS.1173.
- ADP + H+ + NMN -> ATP + N-Ribosylnicotinamide in the cytoplasm. NMN phosphatase (EC 3.1.3.2), encoded by Proteus_vulgaris_NCTC13145__.RAST.CDS.1173.
- phosphate + N-Ribosylnicotinamide <-> H+ + Nicotinamide + alpha-D-Ribose 1-phosphate in the cytoplasm. Purine-Nucleoside Phosphorylase (EC 2.4.2.-, 2.4.2.1), encoded by Proteus_vulgaris_NCTC13145__.RAST.CDS.1150 or Proteus_vulgaris_NCTC13145__.RAST.CDS.2772 or Proteus_vulgaris_NCTC13145__.RAST.CDS.2773.
- H2O + Nicotinamide -> Nicotinate + Ammonium in the cytoplasm. nicotinamidase (EC 3.5.1.19), encoded by Proteus_vulgaris_NCTC13145__.RAST.CDS.3511.
- H+ + Nicotinate + 5-Phospho-alpha-D-ribose 1-diphosphate -> Nicotinate D-ribonucleotide + Diphosphate in the cytoplasm. NAPRTase (EC 2.4.2.11), encoded by Proteus_vulgaris_NCTC13145__.RAST.CDS.313.
- ATP + H+ + Nicotinate D-ribonucleotide -> Deamino-NAD+ + Diphosphate in the cytoplasm. Nicotinate-Nucleotide Adenylyltransferase (EC 2.7.7.1, 2.7.7.18), encoded by Proteus_vulgaris_NCTC13145__.RAST.CDS.2950.
- ATP + Deamino-NAD+ + Ammonium -> AMP + H+ + NAD+ + Diphosphate in the cytoplasm. NAD synthase (nh3) (EC 6.3.1.5, 6.3.5.1), encoded by Proteus_vulgaris_NCTC13145__.RAST.CDS.545.
- ATP + Deamino-NAD+ + L-glutamine + H2O -> AMP + L-glutamate + H+ + NAD+ + Diphosphate in the cytoplasm. NAD Synthase (Glutamine-Hydrolysing) (EC 6.3.5.1), encoded by Proteus_vulgaris_NCTC13145__.RAST.CDS.545.
- 5,6-Dimethylbenzimidazole + Nicotinate D-ribonucleotide -> N1-(5-Phospho-alpha-D-ribosyl)-5,6-dimethylbenzimidazole + H+ + Nicotinate in the cytoplasm. Nicotinate-nucleotide dimethylbenzimidazole phosphoribosyltransferase (EC 2.4.2.21), no gene assigned.
- H+ + Nicotinate + alpha-D-Ribose 1-phosphate <-> Nicotinate D-ribonucleoside + phosphate in the cytoplasm. nucleotide phosphatase (EC 2.4.2.1), encoded by Proteus_vulgaris_NCTC13145__.RAST.CDS.1150 or Proteus_vulgaris_NCTC13145__.RAST.CDS.2772 or Proteus_vulgaris_NCTC13145__.RAST.CDS.2773.
- H2O + Nicotinate D-ribonucleotide -> Nicotinate D-ribonucleoside + phosphate in the cytoplasm. Nicotinate D-Ribonucleotide Phosphohydrolase (EC 3.1.3.-, 3.1.3.5), encoded by Proteus_vulgaris_NCTC13145__.RAST.CDS.2505 or Proteus_vulgaris_NCTC13145__.RAST.CDS.261 or Proteus_vulgaris_NCTC13145__.RAST.CDS.870 or Proteus_vulgaris_NCTC13145__.RAST.CDS.871.
- NAD+ + NADPH <-> NADH + NADP+ in the cytoplasm. NAD(P) transhydrogenase (B-specific) (EC 1.6.1.1), encoded by Proteus_vulgaris_NCTC13145__.RAST.CDS.1874 or Proteus_vulgaris_NCTC13145__.RAST.CDS.3696 or Proteus_vulgaris_NCTC13145__.RAST.CDS.3697.

Genes: Proteus_vulgaris_NCTC13145__.RAST.CDS.577, Proteus_vulgaris_NCTC13145__.RAST.CDS.578, Proteus_vulgaris_NCTC13145__.RAST.CDS.545, Proteus_vulgaris_NCTC13145__.RAST.CDS.313, Proteus_vulgaris_NCTC13145__.RAST.CDS.1173, Proteus_vulgaris_NCTC13145__.RAST.CDS.3511, Proteus_vulgaris_NCTC13145__.RAST.CDS.2950, Proteus_vulgaris_NCTC13145__.RAST.CDS.1150, Proteus_vulgaris_NCTC13145__.RAST.CDS.2772, Proteus_vulgaris_NCTC13145__.RAST.CDS.2773, Proteus_vulgaris_NCTC13145__.RAST.CDS.2505, Proteus_vulgaris_NCTC13145__.RAST.CDS.261, Proteus_vulgaris_NCTC13145__.RAST.CDS.870, Proteus_vulgaris_NCTC13145__.RAST.CDS.871, Proteus_vulgaris_NCTC13145__.RAST.CDS.1874, Proteus_vulgaris_NCTC13145__.RAST.CDS.3696, Proteus_vulgaris_NCTC13145__.RAST.CDS.3697